Organism: Allium sativum
Source: MapMan bin assignment (PLAZA 5.0)

CDP-diacylglycerol synthase (3):
Asa6G02419, Asa6G03046, Asa6G02418

Phosphatidylglycerophosphate synthase (2):
Asa5G02384 Asa5G02385

Phosphatidylglycerophosphate phosphatase (1):
Asa2G03855

Phosphatidylglycerophosphate phosphatase (2):
Asa6G00433, Asa7G04766

MapMan bin: Lipid metabolism > glycerolipid biosynthesis > phosphatidylglycerol
Identifier: 5.2.7
Parent bin: Lipid metabolism > glycerolipid biosynthesis
Child terms with annotated genes: Lipid metabolism > glycerolipid biosynthesis > phosphatidylglycerol > CDP-diacylglycerol synthase (3); Lipid metabolism > glycerolipid biosynthesis > phosphatidylglycerol > phosphatidylglycerophosphate synthase (PGPS) (2); Lipid metabolism > glycerolipid biosynthesis > phosphatidylglycerol > phosphatidylglycerophosphate phosphatase (PGPP) (1); Lipid metabolism > glycerolipid biosynthesis > phosphatidylglycerol > phosphatidylglycerophosphate phosphatase (PTPMT) (2)
